A pathway in Rattus norvegicus.

How the pathway is wired (the order is not curated; it follows the arrows of the diagram):
1. Ptger3:Ptger2:Ptger1:Ptger4 complex -> Src
2. Src -> Mmp1
3. Mmp1 -> EGF
4. Egfr -> KRAS:Nras:AABR07039356.1 (Hrasl1) complex
5. KRAS:Nras:AABR07039356.1 (Hrasl1) complex -> Pik3cb:Pik3cd:Pik3cg:Pik3ca complex
6. KRAS:Nras:AABR07039356.1 (Hrasl1) complex -> Braf
7. Pik3cb:Pik3cd:Pik3cg:Pik3ca complex -> Akt1:Akt2:Akt3 complex
8. Akt1:Akt2:Akt3 complex -> Ptgs2
9. Braf -> ERK1:Mapk1 complex
10. ERK1:Mapk1 complex -> Ptgs2
11. Arachidonic acid -> Ptges2 (promoted by Ptgs2)
12. Pla1a -> mitochondria (promoted by ERK1:Mapk1 complex)
13. mitochondria -> Arachidonic acid (promoted by Ptgs2)
14. Arachidonic acid -> Ptges2
15. nucleus -> Cyp19a1
16. Cyp19a1 -> E2
17. E2 -> Esr1:E2 complex
18. Esr1:E2 complex -> Src
19. Esr1:E2 complex -> Esr1:E2 complex

Members (26): Esr1, Kras, Nras, Hrasl1, Pik3cb, Pik3cd, Pik3cg, Akt1, Akt2, Akt3, ERK1, Mapk1, Cyp19a1, Ptges2, Braf, Pik3ca, Egf, Ptgs2, Egfr, Mmp1, Src, Pla1a, Ptger3, Ptger2, Ptger1, Ptger4

Compounds: Arachidonic acid, E2

This is the pathway: Relationship between inflammation, COX-2 and EGFR
Rattus norvegicus pathway, WikiPathways WP4483
This pathway was inferred from Homo sapiens pathway WP4483.gpml (WP4483_r134778) with a 93.0% conversion rate.
Classified as: arachidonic acid metabolic pathway

Arachidonic acid metabolic pathway can be activated by inflammation (stimulus). Arachidonic acid is released from membrane phospholipids by a phospholipase A2 (PLA-2) enzyme and converted to bioactive PGE-2 by COX-2. PGE2 induces transactivation of the EGFR by triggering Src and PGE2, an important regulator of CYP19A1 gene expression, stimulates CYP19A1 activity to increase localized estrogen 17-beta-estradiol (E2). The E2 binds to the classical ER to promote its dimerization and translocation to the nucleus where it modulates the expression of estrogen target genes (COX-2). The interaction of E2 with ER-alpha also activates signaling cascades that promote cell proliferation, such as the activation of c-Src tyrosine kinase (Src). Src activation stimulates a matrix metalloproteinase cascade that culminates in liberating the EGF. The free EGF ligand binds to EGFR family receptors that activate ERK signaling cascade. Cytosolic phospholipase A2 (cPLA) is a substrate for ERK and phosphorylation of cPLA (cPLAp), promoting its association with intracellular membranes such as those of the endoplasmic reticulum and mitochondria releasing lysophospholipids and arachidonic acid from these membranes. COX-2 catalyzes the conversion of arachidonic acid into PGE-2. 

These key molecules and pathways that connect chronic inflammation with inflammation-associated oncogenic transformation could be targeted by drugs or natural products for novel preventive and therapeutic strategies for malignant mesothelioma.

Diagram labels: Stimulus; PLA-2; DNA; Nucleus
References:
- Nuvoli B et al. (2013) Cyclooxygenase-2, epidermal growth factor receptor, and aromatase signaling in inflammation and mesothelioma. Mol Cancer Ther. PMID 23729401